ECM-receptor interaction - Haliotis rufescens (red abalone)
KEGG pathway hrf04512
Organism: Haliotis rufescens (red abalone) (Eukaryotes > Animals > other Protostomes > Mollusks)
Projected from a reference pathway through KEGG orthologs, so not all of it need apply to this organism.
Class: Environmental Information Processing > Signaling molecules and interaction

The extracellular matrix (ECM) consists of a complex mixture of structural and functional macromolecules and serves an important role in tissue and organ morphogenesis and in the maintenance of cell and tissue structure and function. Specific interactions between cells and the ECM are mediated by transmembrane molecules, mainly integrins and perhaps also proteoglycans, CD36, or other cell-surface-associated components. These interactions lead to a direct or indirect control of cellular activities such as adhesion, migration, differentiation, proliferation, and apoptosis. In addition, integrins function as mechanoreceptors and provide a force-transmitting physical link between the ECM and the cytoskeleton. Integrins are a family of glycosylated, heterodimeric transmembrane adhesion receptors that consist of noncovalently bound alpha- and beta-subunits.

Interactions and regulation (reference wiring, genes placed by orthology)
Key: -> activation, -| inhibition, => induced expression, =| repressed expression, --- binding, -+- dissociation, ..> indirect effect, -/- lost interaction, ... state change.
124135816 [COL1A] group (124135816 [COL1A], 124135818 [COL2A], 124120618 [COL4A], 124120619 [COL4A], 124125595 [COL4A], 124144757 [COL4A], 124132118 [COL6A], 124137554 [COL6A], 124149903 [COL6A], 124126572 [COL9A]) -> 124120912 [ITGB1]
124114383 [LAMB1]/124147923 [LAMA1_2]/124120935 [LAMB2] -> 124120912 [ITGB1]
124135816 [COL1A] group -> 124120912 [ITGB1]
124114383 [LAMB1]/124147923 [LAMA1_2]/124120935 [LAMB2] -> 124120912 [ITGB1]
the complex of 124125429 [FREM1_2] + 124152035 [FRAS1] -> the complex of 124117120 [ITGA8] + 124120912 [ITGB1]
124146984 [CHAD] -> 124120912 [ITGB1]
124114383 [LAMB1]/124147923 [LAMA1_2]/124120935 [LAMB2] -> 124120912 [ITGB1]
124135067 [RELN] -> 124120912 [ITGB1]
124131537 [THBS2S] -> 124120912 [ITGB1]
124135816 [COL1A] group -> 124120912 [ITGB1]
124135816 [COL1A] group -> the complex of 124120915 [ITGA9] + 124120912 [ITGB1]
124114383 [LAMB1]/124147923 [LAMA1_2]/124120935 [LAMB2] -> the complex of 124120915 [ITGA9] + 124120912 [ITGB1]
124131537 [THBS2S] -> 124110702 [ITGB3]
124131537 [THBS2S] -> 124110702 [ITGB3]
124114383 [LAMB1]/124147923 [LAMA1_2]/124120935 [LAMB2] -> 124112896 [SV2]
124135816 [COL1A] group -> 124120912 [ITGB1]
124135816 [COL1A] group -> 124120912 [ITGB1]
124114383 [LAMB1]/124147923 [LAMA1_2]/124120935 [LAMB2] -> 124120912 [ITGB1]
124114383 [LAMB1]/124147923 [LAMA1_2]/124120935 [LAMB2] -> 124119459 [DAG1]
124149287 [AGRN] -> 124119459 [DAG1]
124114383 [LAMB1]/124147923 [LAMA1_2]/124120935 [LAMB2] -> 124120912 [ITGB1]
124151365 [HMMR] is linked to Hyaluronic acid via Hyaluronic acid

Genes
124131537: cartilage oligomeric matrix protein-like [K04659]
124114383: laminin, beta 1 [K05636]
124147923: laminin, alpha 1/2 [K05637]
124120912: integrin beta-PS-like isoform X1 [K05719]
124135816: collagen type I alpha [K06236]
124120618: collagen alpha-1(IV) chain [K06237]
124120619: collagen alpha-2(IV) chain-like [K06237]
124125595: collagen alpha-5(IV) chain-like [K06237]
124144757: collagen alpha-2(IV) chain-like [K06237]
124132118: uncharacterized protein LOC124132118 isoform X1 [K06238]
124137554: uncharacterized protein LOC124137554 [K06238]
124149903: uncharacterized protein LOC124149903 [K06238]
124120935: laminin, beta 2 [K06243]
124146984: chondroadherin [K06248]
124135067: reelin [K06249; EC 3.4.21.-]
124149287: agrin [K06254]
124112896: synaptic vesicle glycoprotein 2B-like isoform X1 [K06258]
124139327: leucine-rich repeat and immunoglobulin-like domain containing-NOGO receptor-interacting protein 4 [K06260]
124119459: dystroglycan 1 [K06265]
124151365: hyaluronan mediated motility receptor-like [K06267]
124120916: integrin alpha-3-like [K06483]
124142657: integrin alpha-4-like [K06483]
124110702: integrin beta-PS-like [K06493]
124117120: integrin alpha 8 [K06584]
124120915: integrin alpha 9 [K06585]
124126572: collagen type IX alpha [K08131]
124135818: collagen type II alpha [K19719]
124152035: extracelluar matrix protein FRAS1 [K23379]
124125429: FRAS1-related extracelluar matrix protein 1/2 [K23380]
